Organism: Malus domestica
Source: MapMan bin assignment (PLAZA 5.0)

Genes assigned to this bin (2):
- MD05G1194800
- MD10G1181400

MapMan bin: Protein biosynthesis > ribosome biogenesis > rRNA biosynthesis > post-transcriptional rRNA modification > pseudouridylation > H/ACA small nucleolar ribonucleoprotein (snoRNP) rRNA pseudouridylation complex > core component Nop10
Identifier: 17.1.1.2.2.1.3
Parent bin: Protein biosynthesis > ribosome biogenesis > rRNA biosynthesis > post-transcriptional rRNA modification > pseudouridylation > H/ACA small nucleolar ribonucleoprotein (snoRNP) rRNA pseudouridylation complex
